Oxidoreductases: acting on the aldehyde or oxo group of donors (EC 1.2) in the metabolic network seed_Seed158879_1 of Staphylococcus aureus (strain N315)

- glycolaldehyde:NAD+ oxidoreductase (rxn00979): NADH + 2 H(+) + glycolate <=> NAD(+) + glycolaldehyde + H2O [cytoplasm]. EC 1.2.1.3, 1.2.1.21, 1.2.1.19, 1.2.1.5
- D-Glyceraldehyde:NAD+ oxidoreductase (rxn01286): (R)-glycerate + NADH + 2 H(+) <=> NAD(+) + D-glyceraldehyde + H2O [cytoplasm]. Genes: peg.1789 or peg.1991. EC 1.2.1.3
- (S)-1-pyrroline-5-carboxylate:NAD+ oxidoreductase (rxn00503): NADH + H(+) + L-glutamate <=> (S)-1-pyrroline-5-carboxylate + NAD(+) + 2 H2O [cytoplasm]. Genes: peg.2427. EC 1.2.1.88
- pyruvate:thiamin diphosphate acetaldehydetransferase (decarboxylating) (rxn00011): H(+) + pyruvate + thiamine diphosphate => CO2 + 2-(1-hydroxyethyl)thiamine diphosphate [cytoplasm]. Genes: peg.186 or (peg.1924 and peg.1925) or peg.2082 or (peg.973 and peg.974). EC 1.2.4.1, 2.2.1.6, 4.1.1.1
- L-Glutamate 5-semialdehyde:NAD+ oxidoreductase (rxn00183): L-glutamate 5-semialdehyde + NAD(+) + H2O <=> NADH + 2 H(+) + L-glutamate [cytoplasm]. Genes: peg.2427. EC 1.2.1.88
- R00621 (rxn00441): 2-oxoglutarate + 5 H(+) + thiamine diphosphate => CO2 + 3-carboxy-1-hydroxypropylthiamine diphosphate [cytoplasm]. Genes: peg.1288. EC 1.2.4.2
- R07600 (rxn07431): (R)-lipoamide + 2-methyl-1-hydroxypropylthiamine diphosphate <=> 3 H(+) + thiamine diphosphate + S-(2-methylpropanoyl)-dihydrolipoamide [cytoplasm]. Genes: peg.1392 and peg.1393. EC 1.2.4.4
- R07604 (rxn07435): (R)-lipoamide + 2-Methyl-1-hydroxybutyl-ThPP <=> thiamine diphosphate + [Dihydrolipoyllysine-residue (2-methylpropanoyl)transferase] S-(2-methylbutanoyl)dihydrolipoyllysine [cytoplasm]. Genes: peg.1392 and peg.1393. EC 1.2.4.4
- R07602 (rxn07433): (R)-lipoamide + 3-Methyl-1-hydroxybutyl-ThPP <=> thiamine diphosphate + [Dihydrolipoyllysine-residue (2-methylpropanoyl)transferase] S-(3-methylbutanoyl)dihydrolipoyllysine [cytoplasm]. Genes: peg.1392 and peg.1393. EC 1.2.4.4
- L-glutamate-semialdehyde: NADP+ oxidoreductase(L-glutamyl-tRNA(Glu)-forming) (rxn06591): NADP(+) + (S)-4-amino-5-oxopentanoate + a tRNAglu <=> NADPH + L-Glutamyl-tRNA-Glu [cytoplasm]. Genes: peg.1546. EC 1.2.1.70
- R07599 (rxn07430): 4 H(+) + thiamine diphosphate + 3-methyl-2-oxobutanoate => CO2 + 2-methyl-1-hydroxypropylthiamine diphosphate [cytoplasm]. Genes: peg.1392 and peg.1393. EC 1.2.4.4
- R07603 (rxn07434): (S)-3-methyl-2-oxopentanoate + 4 H(+) + thiamine diphosphate => CO2 + 2-Methyl-1-hydroxybutyl-ThPP [cytoplasm]. Genes: peg.1392 and peg.1393. EC 1.2.4.4
- R07601 (rxn07432): 4 H(+) + thiamine diphosphate + 4-methyl-2-oxopentanoate => CO2 + 3-Methyl-1-hydroxybutyl-ThPP [cytoplasm]. Genes: peg.1392 and peg.1393. EC 1.2.4.4
- R03270 (rxn02342): (R)-lipoamide + 2-(1-hydroxyethyl)thiamine diphosphate <=> thiamine diphosphate + (R)-S(6)-acetyldihydrolipoamide [cytoplasm]. Genes: peg.973 and peg.974. EC 1.2.4.1
- R03316 (rxn02376): (R)-lipoamide + 3-carboxy-1-hydroxypropylthiamine diphosphate <=> S-succinyl-dihydrolipoamide + 4 H(+) + thiamine diphosphate [cytoplasm]. Genes: peg.1288. EC 1.2.4.2
- (S)-2-Amino-6-oxohexanoate hydro-lyase (spontaneous) (rxn01664): (S)-2-amino-6-oxohexanoate => H(+) + L-1-piperideine-6-carboxylate + H2O [cytoplasm]. EC 1.2.1.31, 1.4.1.18
- Imidazole acetaldehyde:NAD+ oxidoreductase (rxn02853): NADH + 2 H(+) + imidazole-4-acetate <=> NAD(+) + imidazole-4-acetaldehyde + H2O [cytoplasm]. Genes: peg.1789 or peg.1991. EC 1.2.1.3
- 2-oxoglutarate synthase (rev) (rxn05939): succinyl-CoA + CO2 + a reduced ferredoxin [iron-sulfur] cluster <=> CoA + 2-oxoglutarate + an oxidized ferredoxin [iron-sulfur] cluster [cytoplasm]. Genes: peg.1167 and peg.1168. EC 1.2.7.3
- acetaldehyde:NAD+ oxidoreductase (CoA-acetylating) (rxn00171): acetyl-CoA + NADH + H(+) <=> CoA + NAD(+) + acetaldehyde [cytoplasm]. Genes: peg.146. EC 1.2.1.10
- (S)-lactaldehyde:NAD+ oxidoreductase (rxn01053): NADH + (S)-lactate + 2 H(+) <=> NAD(+) + (S)-lactaldehyde + H2O [cytoplasm]. Genes: peg.165. EC 1.2.1.3, 1.2.1.22, 1.2.1.21
- pyruvic (cytochrome b1) dehydrogenase (rxn09167): ubiquinone-8 + pyruvate + H2O => ubiquinol-8 + CO2 + acetate [cytoplasm]. Genes: peg.2412. EC 1.2.5.1
- D-glyceraldehyde-3-phosphate:NAD+ oxidoreductase (phosphorylating) (rxn00781): (2R)-3-phospho-glyceroyl phosphate + NADH + H(+) <=> NAD(+) + D-glyceraldehyde 3-phosphate + phosphate [cytoplasm]. Genes: peg.743. EC 1.2.1.12, 1.2.1.59
- D-glyceraldehyde-3-phosphate:NADP+ oxidoreductase (phosphorylating) (rxn00782): (2R)-3-phospho-glyceroyl phosphate + NADPH + H(+) => NADP(+) + D-glyceraldehyde 3-phosphate + phosphate [cytoplasm]. Genes: peg.1560. EC 1.2.1.59
- 4-Aminobutyraldehyde:NAD+ oxidoreductase (rxn01459): NADP(+) + 4-aminobutanal + H2O <=> NADPH + 4-aminobutanoate + 2 H(+) [cytoplasm]. Genes: peg.1789 or peg.1991. EC 1.2.1.19, 1.2.1.3
- 4-aminobutanal:NAD+ 1-oxidoreductase (rxn01851): NADH + 4-aminobutanoate + 2 H(+) <=> NAD(+) + 4-aminobutanal + H2O [cytoplasm]. Genes: peg.1789 or peg.1991. EC 1.2.1.19, 1.2.1.3
- N-acetyl-L-glutamate-5-semialdehyde:NADP+ 5-oxidoreductase (phosphrylating) (rxn02465): NADPH + N-acetyl-L-glutamyl 5-phosphate + H(+) => N-acetyl-L-glutamate 5-semialdehyde + NADP(+) + phosphate [cytoplasm]. Genes: peg.182. EC 1.2.1.38
- Acetaldehyde:NAD+ oxidoreductase (rxn00506): NAD(+) + acetaldehyde + H2O => NADH + 2 H(+) + acetate [cytoplasm]. Genes: peg.1789 or peg.1991. EC 1.2.1.3, 1.2.1.19, 1.2.1.36, 1.2.1.5
- L-Aspartate-4-semialdehyde:NADP+ oxidoreductase (phosphorylating) (rxn01643): 4-phospho-L-aspartate + NADPH + H(+) => NADP(+) + L-aspartate 4-semialdehyde + phosphate [cytoplasm]. Genes: peg.1269. EC 1.2.1.11
- p-cumic alcohol:NAD+ oxidoreductase (rxn01867): NADH + 2 H(+) + glycine betaine <=> NAD(+) + betaine aldehyde + H2O [cytoplasm]. Genes: peg.2493. EC 1.2.1.8
- p-Cumic alcohol:NADP+ oxidoreductase (rxn01868): NADP(+) + betaine aldehyde + H2O <=> NADPH + 2 H(+) + glycine betaine [cytoplasm]. Genes: peg.2493. EC 1.2.1.8
- D-erythrose 4-phosphate:NAD+ oxidoreductase (rxn01331): NADH + 4-phospho-D-erythronate + 2 H(+) <=> NAD(+) + D-erythrose 4-phosphate + H2O [cytoplasm]. Genes: peg.743. EC 1.2.1.72
